MapMan bin: Cell cycle organisation > cytokinesis > phragmoplast microtubule organization > protein kinase (RUK)
Species: Spirodela polyrhiza
Database: MapMan bin assignment (PLAZA 5.0)
Identifier: 13.4.3.3
Parent bin: Cell cycle organisation > cytokinesis > phragmoplast microtubule organization

Genes assigned to this bin (1):
- Spipo3G0042600
